# Protein biosynthesis > ribosome biogenesis > ribosome assembly

Organism: Hordeum vulgare
Source: MapMan bin assignment (PLAZA 5.0)

Protein biosynthesis > ribosome biogenesis > ribosome assembly > ribosomal protein arginine N-methyltransferase (PRMT3) (1):
- Horvu_MOREX_2H01G174600

Identifier: 17.1.4
Parent bin: Protein biosynthesis > ribosome biogenesis
Child terms with annotated genes: Protein biosynthesis > ribosome biogenesis > ribosome assembly > ribosomal protein arginine N-methyltransferase (PRMT3) (1)
